Urate degradation in Pyrus ussuriensis x Pyrus communis

Class: Purine metabolism. Proteins placed by automatic annotation (unreviewed entries).

Other members. Genes: D8674_030408 (A0A5N5EVD5), D8674_030409 (A0A5N5EVE2), D8674_020756 (A0A5N5HHL6)
